Molybdopterin biosynthesis in Aaosphaeria arxii CBS 175.79

Class: Cofactor biosynthesis. Proteins placed by automatic annotation (unreviewed entries).

Member: molybdopterin synthase (EC 2.8.1.12). Genes: cnxH (BU24DRAFT_38092, A0A6A5Y9N6)
  2 [molybdopterin-synthase sulfur-carrier protein]-C-terminal-Gly-aminoethanethioate + cyclic pyranopterin phosphate + H2O = molybdopterin + 2 [molybdopterin-synthase sulfur-carrier protein]-C-terminal Gly-Gly + 2 H(+) [RHEA:26333]
Member: molybdopterin molybdotransferase (EC 2.10.1.1); molybdopterin adenylyltransferase (EC 2.7.7.75). Genes: BU24DRAFT_427932 (A0A6A5XAG2)
  adenylyl-molybdopterin + molybdate = Mo-molybdopterin + AMP + H(+) [RHEA:35047]
  molybdopterin + ATP + H(+) = adenylyl-molybdopterin + diphosphate [RHEA:31331]
Member: molybdopterin-synthase adenylyltransferase (EC 2.7.7.80); molybdopterin synthase sulfurtransferase (EC 2.8.1.11). Genes: uba4 (BU24DRAFT_389051, A0A6A5XXT6)
  [molybdopterin-synthase sulfur-carrier protein]-C-terminal Gly-Gly + ATP + H(+) = [molybdopterin-synthase sulfur-carrier protein]-C-terminal Gly-Gly-AMP + diphosphate [RHEA:43616]
  [molybdopterin-synthase sulfur-carrier protein]-C-terminal Gly-Gly-AMP + S-sulfanyl-L-cysteinyl-[cysteine desulfurase] + AH2 = [molybdopterin-synthase sulfur-carrier protein]-C-terminal-Gly-aminoethanethioate + L-cysteinyl-[cysteine desulfurase] + A + AMP + 2 H(+) [RHEA:48612]
Member: GTP 3',8-cyclase (EC 4.1.99.22). Genes: BU24DRAFT_427282 (A0A6A5XDW3)
  GTP + AH2 + S-adenosyl-L-methionine = (8S)-3',8-cyclo-7,8-dihydroguanosine 5'-triphosphate + 5'-deoxyadenosine + L-methionine + A + H(+) [RHEA:49576]
Member: cyclic pyranopterin monophosphate synthase (EC 4.6.1.17). Genes: BU24DRAFT_315714 (A0A6A5XDU9)
  (8S)-3',8-cyclo-7,8-dihydroguanosine 5'-triphosphate = cyclic pyranopterin phosphate + diphosphate [RHEA:49580]
Other members. Genes: cnxG (BU24DRAFT_427786, A0A6A5XC50)
